# Cell wall organisation > pectin > xylogalacturonan > biosynthesis > xylogalacturonan xylosyltransferase

Organism: Olea europaea
Source: MapMan bin assignment (PLAZA 5.0)

Genes assigned to this bin (6):
Oeu038881.1, Oeu045251.1, Oeu056855.1, Oeu017006.1, Oeu000677.1, Oeu039845.1

Identifier: 21.3.4.1.1
Parent bin: Cell wall organisation > pectin > xylogalacturonan > biosynthesis
